A pathway in Bos taurus.

Steps of the pathway:
- Fatty acids leads to [Mitochondrial long chain fatty acid beta-oxidation] [mitochondrial matrix]
- [Mitochondrial long chain fatty acid beta-oxidation] [mitochondrial matrix] leads to Acetyl-CoA [mitochondrial matrix]
- Acetyl-CoA [mitochondrial matrix] <=> Acetoacetyl-CoA [mitochondrial matrix] (also taking part, side not shown in the drawing: CoASH [mitochondrial matrix]; catalysed by ACAT1 [mitochondrial matrix]; linked disease: Methylacetoacetyl- CoA thiolase deficiency; Rhea 21039)
- Acetyl-CoA [mitochondrial matrix] leads to [Tricarboxylic acid cycle] [mitochondrial matrix]
- Acetoacetyl-CoA [mitochondrial matrix] leads to Pyruvate metabolism [mitochondrial matrix] (dashed line)
- Acetoacetyl-CoA [mitochondrial matrix] leads to Fatty acid metabolism [mitochondrial matrix] (dashed line)
- Acetoacetyl-CoA [mitochondrial matrix] leads to [Mevalonate biosynthesis] [mitochondrial matrix] (dashed line)
- Acetoacetyl-CoA [mitochondrial matrix] + Acetyl-CoA [mitochondrial matrix] is converted to 3-hydroxy-3-methylglutaryl-coenzyme A [mitochondrial matrix] + H⁺ [mitochondrial matrix] + Coenzyme A [mitochondrial matrix] (catalysed by HMGCS2 [mitochondrial matrix]; linked disease: 3-Hydroxy-3- methylglutaryl-CoA synthase deficiency; Rhea 10189; [PMID:14769483])
- Acetoacetyl-CoA [mitochondrial matrix] is converted to Acetoacetate [mitochondrial matrix] (catalysed by OXCT1 [mitochondrial matrix]; linked disease: SCOT deficiency; Rhea 25482; [PMID:14769483])
- [Mevalonate biosynthesis] [mitochondrial matrix] leads to [Glycosylation] (dashed line)
- 3-hydroxy-3-methylglutaryl-coenzyme A [mitochondrial matrix] <-> [Sterol biosynthesis] [mitochondrial matrix] (dashed line)
- 3-hydroxy-3-methylglutaryl-coenzyme A [mitochondrial matrix] is converted to Acetyl-CoA [mitochondrial matrix] + Acetoacetate [mitochondrial matrix] (catalysed by HMGCL [mitochondrial matrix]; linked disease: 3-Hydroxy-3-methylglutaryl-CoA lyase deficiency; Rhea 24405)
- Acetoacetate [mitochondrial matrix] <=> 3-hydroxybutyric acid [mitochondrial matrix] (also taking part, side not shown in the drawing: NAD+ [mitochondrial matrix], NADH [mitochondrial matrix]; catalysed by BDH1 [mitochondrial matrix]; Rhea 20524)
- Acetoacetate [mitochondrial matrix] + H⁺ [mitochondrial matrix] is converted to Acetone + Carbon dioxide (Rhea 19730)
- Leucine leads to [Leucine, isoleucine and valine metabolism]
- [Leucine, isoleucine and valine metabolism] leads to 3-hydroxy-3-methylglutaryl-coenzyme A [mitochondrial matrix]
- [Glycolysis] [mitochondrial matrix] leads to Acetyl-CoA [mitochondrial matrix] (dashed line)

Gene products (5): HMGCL, ACAT1, OXCT1, BDH1, HMGCS2

Small molecules: Acetoacetyl-CoA (CHEBI:15345), Coenzyme A (CHEBI:15346), 3-hydroxybutyric acid (ChEBI 20067), Acetyl-CoA (CHEBI:57288), Acetoacetate (CHEBI:13705), Acetone (CHEBI:15347), Leucine (CHEBI:15603), CoASH (CHEBI:15346), Fatty acids (CHEBI:35366), NAD+ (CHEBI:15846), 3-hydroxy-3-methylglutaryl-coenzyme A (CHEBI:11814), H⁺ (CHEBI:15378), NADH (CHEBI:16908), Carbon dioxide (CHEBI:16526)

Pathway name: Disorders in ketone body synthesis
Bos taurus pathway, WikiPathways WP5175
This pathway was inferred from Homo sapiens pathway WP5175.gpml (WP5175_r140669) with a 100.0% conversion rate.
Classified as: 3-hydroxy-3-methylglutaryl-CoA lyase deficiency pathway; disease pathway; native cell; beta-ketothiolase deficiency; classic metabolic pathway; ketone bodies metabolic pathway; citric acid cycle pathway; fatty acid metabolic pathway

Ketone bodies, acetoacetate and (beta)3-hydroxybutyric acid, are produced in times of hunger/starvation. The compounds are water-soluble (and also include the spontaneous breakdown product of acetoacetate, acetone). All ketone bodies are by-products when fatty acids are broken down for energy in the liver and kidneys, and used as energy source for the heart and brain.

Ketogenesis can be impeded by inborn errors of metabolism such as Methylacetoacetyl-CoA thiolase deficiency, 3-hydroxy-3-methylglutaryl-CoA synthase deficiency and 3-hydroxy-3-methylglutaryl-CoA lyase deficiency. 
In this pathway ketogenesis is visualised and linked to the different diseases. Ketogenesis can derive from leucine metabolism and fatty acid beta-oxidation and happens in the mitochondria. The enzymes ACAT1, HMGCS2, HMGCL and BDH1 play an important role during this proces. 
This pathway is based on chapter 23 of the book of Blau et al. (ISBN 3642403360 (978-3642403361)), Figures 23.1 and 23.2.

For the ketolysis pathway see: WP5195

Linked pathways: Sterol biosynthesis; Glycolysis; Glycosylation; Tricarboxylic acid cycle; Mitochondrial long chain fatty acid beta-oxidation; Leucine, isoleucine and valine metabolism; Mevalonate biosynthesis
Diagram labels: Cytosol; Legend; Disease; Metabolite; Protein; Pathway; Conversion; Catalysis; Connection to disease; Mitochondrial matrix; Connection to pathway
Notes on components:
- [Sterol biosynthesis]: [PMID:14769483]
- ACAT1: In the book by Blau et al. referred to as MAT ; [PMID:14769483]
- OXCT1: [PMID:14769483]
- [Glycolysis]: [PMID:14769483]
- Acetoacetyl-CoA: [PMID:14769483]
- 3-hydroxybutyric acid: aka 3HB [PMID:14769483]
- BDH1: In the book by Blau et al. they use the abbriviation 3HBD; [PMID:14769483]
- Acetyl-CoA: [PMID:14769483]
- HMGCS2: [PMID:14769483]
- Acetoacetate: [PMID:14769483]
- 3-hydroxy-3-methylglutaryl-coenzyme A: [PMID:14769483]
- [Mitochondrial long chain fatty acid beta-oxidation]: [PMID:14769483]
References:
- Blau, Nenad et al. (2014) Physician's Guide to the Diagnosis, Treatment, and Follow-Up of Inherited Metabolic Diseases 978-3-642-40337-8. DOI 10.1007/978-3-642-40337-8
- Morris, AMM (2012) Inborn metabolic diseases ISBN: 978-3-642-15720-2. ISBN 978-3-642-15720-2